Butanoate metabolism in Domibacillus mangrovi

Class: Lipid metabolism. Proteins placed by automatic annotation (unreviewed entries).

Other members. Genes: BLL40_04405 (A0A1Q5P5K1)
